A pathway in Sus scrofa.

How the pathway is wired:
- AKT2 {P at Thr309} -| FOXO1 {P at Thr24, P at Ser256, P at Ser319}
- FOXO1 {P at Thr24, P at Ser256, P at Ser319} -> CDKN1B
- EGFR -> (PLCG2, PLCG1 {P at Tyr771, P at Tyr1253, P at Tyr783})
- EGFR -> (CBL {P at Tyr700}, CBLB)
- EGFR -> (STAT5A {P at Tyr694}, STAT5B {P at Tyr699})
- EGFR -> SRC {P at Tyr216, P at Tyr419}
- EGFR -> GRB2
- (PLCG2, PLCG1 {P at Tyr771, P at Tyr1253, P at Tyr783}) -> IP3
- (PLCG2, PLCG1 {P at Tyr771, P at Tyr1253, P at Tyr783}) -> Diacylglycerol
- IP3 -> ER
- ER -> Ca²⁺
- Ca²⁺ -> (CAMK2A, CAMK2B, CAMK2D, CAMK2G)
- Ca²⁺ -> (PRKCA, PRKCB, PRKCG)
- (CAMK2A, CAMK2B, CAMK2D, CAMK2G) -> Cellular targets (dashed line)
- (PRKCA, PRKCB, PRKCG) -> Cellular targets (dashed line)
- Diacylglycerol -> (PRKCA, PRKCB, PRKCG)
- (CBL {P at Tyr700}, CBLB) -> Receptor ubiquitylation (dashed line)
- Receptor ubiquitylation -> Degradation (dashed line)
- (STAT5A {P at Tyr694}, STAT5B {P at Tyr699}) -> DNA [nucleus]
- SRC {P at Tyr216, P at Tyr419} -> PTK2 {P at Tyr576, P at Tyr407, P at Tyr397, P at Tyr861, P at Tyr925, P at Tyr577}
- PTK2 {P at Tyr576, P at Tyr407, P at Tyr397, P at Tyr861, P at Tyr925, P at Tyr577} -> Adhesion Migration (dashed line)
- GRB2 -> GAB1
- GAB1 -> (PIK3CA, PIK3R3, PIK3R2 {P at Tyr605, P at Ser608}, PIK3R1, PIK3CD {P at Tyr524, P at Ser1039}, PIK3CB {P at Ser1070})
- (PIK3CA, PIK3R3, PIK3R2 {P at Tyr605, P at Ser608}, PIK3R1, PIK3CD {P at Tyr524, P at Ser1039}, PIK3CB {P at Ser1070}) -> PIP2
- PIP2 -> PIP3
- PIP3 -> PDPK1
- PDPK1 -> (AKT1 {P at Thr308, P at Ser473}, AKT2 {P at Thr309}, AKT3 {P at Thr305})
- (AKT1 {P at Thr308, P at Ser473}, AKT2 {P at Thr309}, AKT3 {P at Thr305}) -| MDM2 {P at Ser186, P at Ser166, P at Ser188}
- (AKT1 {P at Thr308, P at Ser473}, AKT2 {P at Thr309}, AKT3 {P at Thr305}) -> MTOR {P at Ser2448}
- MDM2 {P at Ser186, P at Ser166, P at Ser188} -| TP53
- MTOR {P at Ser2448} -> (AKT1 {P at Thr308, P at Ser473}, AKT2 {P at Thr309}, AKT3 {P at Thr305})
- MTOR {P at Ser2448} -> RPS6KB1 {P at Thr412, P at Ser394}
- MTOR {P at Ser2448} -| EIF4EBP1 {P at Ser65, P at Thr37, P at Thr70, P at Thr46}
- EGFR -> (CRK, CRKL {P at Tyr132})
- EGFR -> (NCK1, NCK2) (dashed line)
- EGFR -> Shc (SHC2, SHC3, SHC4, SHC1 {P at Tyr427, P at Tyr350, P at Tyr349})
- (CRK, CRKL {P at Tyr132}) -> (ABL1, ABL2)
- (NCK1, NCK2) -> (PAK4, PAK1, PAK2, PAK3, PAK5, PAK6)
- (PAK4, PAK1, PAK2, PAK3, PAK5, PAK6) -> (MAP2K7, MAP2K4) (dashed line)
- (MAP2K7, MAP2K4) -> (MAPK10, MAPK8 {P at Tyr185, P at Thr183}, MAPK9 {P at Ser407, P at Thr404, P at Thr183, P at Tyr185})
- (MAPK10, MAPK8 {P at Tyr185, P at Thr183}, MAPK9 {P at Ser407, P at Thr404, P at Thr183, P at Tyr185}) -> (JUN {P at Ser63, P at Ser73}, ELK1)
- (JUN {P at Ser63, P at Ser73}, ELK1) -> DNA [nucleus]
- Shc (SHC2, SHC3, SHC4, SHC1 {P at Tyr427, P at Tyr350, P at Tyr349}) -> GRB2
- GRB2 -> (SOS1, SOS2)
- (SOS1, SOS2) -> (HRAS, KRAS, NRAS)
- (HRAS, KRAS, NRAS) -> (ARAF, BRAF, RAF1 {P at Thr491})
- (ARAF, BRAF, RAF1 {P at Thr491}) -> (MAP2K1 {P at Ser222, P at Ser218}, MAP2K2 {P at Ser222, P at Ser226})
- (MAP2K1 {P at Ser222, P at Ser218}, MAP2K2 {P at Ser222, P at Ser226}) -> (MAPK1 {P at Thr185, P at Tyr187}, MAPK3 {P at Thr202, P at Tyr204})
- (MAPK1 {P at Thr185, P at Tyr187}, MAPK3 {P at Thr202, P at Tyr204}) -> (ELK1 {P at Ser383, P at Ser389}, MYC {P at Thr58, P at Ser62})
- (MAPK1 {P at Thr185, P at Tyr187}, MAPK3 {P at Thr202, P at Tyr204}) -| BIM {P at Ser87, P at Ser69}
- (MAPK1 {P at Thr185, P at Tyr187}, MAPK3 {P at Thr202, P at Tyr204}) -| BAD {P at Ser99}
- (ELK1 {P at Ser383, P at Ser389}, MYC {P at Thr58, P at Ser62}) -> DNA [nucleus]
- (AREG, TGFA, EGF) binds 2xEGFR complex
- (AREG, TGFA, EGF) binds ERBB2:EGFR complex
- EGFR -> (PIK3CA, PIK3R3, PIK3R2 {P at Tyr605, P at Ser608}, PIK3R1, PIK3CD {P at Tyr524, P at Ser1039}, PIK3CB {P at Ser1070})
- Activation by ErbB2 overexpression (cancers) -> 2xERBB2 complex (dashed line)
- ssc-mir-21 (MIR21) -| ERBB2 (PMID 19419954)
- ssc-mir-21 (MIR21) -| 2xERBB2 complex (PMID 19419954)
- ERBB2 -> Shc (SHC2, SHC3, SHC4, SHC1 {P at Tyr427, P at Tyr350, P at Tyr349})
- ERBB2 -> GRB2
- (BTC, EREG, HBEGF) binds 2xEGFR complex
- (BTC, EREG, HBEGF) binds ERBB2:EGFR complex
- (BTC, EREG, HBEGF) binds 2xERBB4 complex
- (BTC, EREG, HBEGF) binds ERBB4:ERBB2 complex
- (NRG1, NRG2) binds 2xERBB3 complex
- (NRG1, NRG2) binds ERBB3:ERBB2 complex
- (NRG1, NRG2) binds 2xERBB4 complex
- (NRG1, NRG2) binds ERBB4:ERBB2 complex
- 2xERBB3 complex -> No signaling (dashed line)
- ERBB3 -> (PIK3CA, PIK3R3, PIK3R2 {P at Tyr605, P at Ser608}, PIK3R1, PIK3CD {P at Tyr524, P at Ser1039}, PIK3CB {P at Ser1070})
- ERBB4 -> Shc (SHC2, SHC3, SHC4, SHC1 {P at Tyr427, P at Tyr350, P at Tyr349})
- ERBB4 -> GRB2
- ERBB4 -> (PIK3CA, PIK3R3, PIK3R2 {P at Tyr605, P at Ser608}, PIK3R1, PIK3CD {P at Tyr524, P at Ser1039}, PIK3CB {P at Ser1070})
- (NRG4, NRG3) binds 2xERBB4 complex
- (NRG4, NRG3) binds ERBB4:ERBB2 complex
- AKT1 {P at Thr308, P at Ser473} -| BIM {P at Ser87, P at Ser69}
- AKT1 {P at Thr308, P at Ser473} -| BAD {P at Ser99}
- AKT1 {P at Thr308, P at Ser473} -| GSK3B {P at Ser9}
- AKT1 {P at Thr308, P at Ser473} -| CDKN1A {P at Ser146, P at Thr145}
- GSK3B {P at Ser9} -| (MYC {P at Thr58}, CCND1 {P at Thr286})
- ssc-mir-21 (MIR21) -| MYC {P at Thr58} (PMID 19419954)
- ERBB4 -> (STAT5A, STAT5B)
- (STAT5A, STAT5B) -> DNA [nucleus]

Members (91): PIK3CA, MAPK10, RPS6KB2, AKT1, AKT2, SHC2, PLCG2, GSK3B, NRG4, MDM2, PIK3R3, ERBB4, AKT3, PLCG1, BTC, MAPK8, TP53, ERBB3, NRG1, EGFR, ERBB2, MYC, BAD, AREG, GAB1, ELK1, TGFA, SOS1, SRC, BIM, GRB2, NRG3, MIR21, EREG, CDKN1A, JUN, HBEGF, EGF, EIF4EBP1, CRK, PRKCA, CDKN1B, CAMK2A, PDPK1, MTOR, HRAS, STAT5A, KRAS, CBL, CCND1, PAK4, NCK1, MAP2K7, PTK2, ABL1, NRG2, FOXO1, CAMK2B, CAMK2D, CAMK2G, PRKCB, PRKCG, CBLB, STAT5B, CRKL, ABL2, NCK2, PAK1, PAK2, PAK3, PAK5, PAK6, MAP2K4, MAPK9, SHC3, SHC4, SHC1, SOS2, NRAS, PIK3R2, PIK3R1, PIK3CD, PIK3CB, RPS6KB1, ARAF, BRAF, RAF1, MAP2K1, MAPK1, MAPK3, MAP2K2

Compounds: IP3, PIP3, Ca²⁺, Diacylglycerol, PIP2

Pathway name: ErbB signaling
Organism: Sus scrofa. WikiPathways WP673.
This pathway was inferred from Homo sapiens pathway WP673.gpml (WP673_r140481) with a 93.0% conversion rate.
Classified as: oxidative phosphorylation pathway; multiple sclerosis; epidermal growth factor/neuregulin signaling pathway; Alzheimer's disease; cancer

The ErbB protein family or epidermal growth factor receptor (EGFR) family is a family of four structurally related receptor tyrosine kinases. Insufficient ErbB signaling in humans is associated with the development of neurodegenerative diseases, such as multiple sclerosis and Alzheimer's Disease. In mice loss of signaling by any member of the ErbB family results in embryonic lethality with defects in organs including the lungs, skin, heart and brain. Excessive ErbB signaling is associated with the development of a wide variety of types of solid tumor. ErbB-1 and ErbB-2 are found in many human cancers and their excessive signaling may be critical factors in the development and malignancy of these tumors.

The ErbB protein family consists of 4 members

* ErbB-1, also named epidermal growth factor receptor (EGFR)

* ErbB-2, also named HER2 in humans and neu in rodents

* ErbB-3, also named HER3 and

* ErbB-4, also named HER4

The four members of the ErbB protein family are capable of forming homodimers, heterodimers, and possibly higher order oligomers upon activation by a subset of potential growth factor ligands. Phosphorylation sites were added based on information from PhosphoSitePlus (R), www.phosphosite.org.

Proteins on this pathway have targeted assays available via the CPTAC Assay Portal.

Linked pathways: Cell Cycle; Calcium Signaling Pathway; MAPK Signaling Pathway; Apoptosis; mTor Signaling Pathway
Diagram labels: CaMK2; Pancreatic Cancer; PLC-gamma; Non-small cell lung cancer; PKC; Proliferation; Survival; (HER2/ Neu); Angiogenesis; JNK; Nck; JNKK; Adhesion; Ras; Raf; ERK; MEK; Sos; Migration / Invasion; Differentiation; Cell survival; PI3K; Colon cancer; PKB/Akt; Metabolism; Glioma; Cell cycle progression; Endometrial cancer; Protein synthesis
Literature for components:
- KRAS: PMID 20573930
References:
- Hynes NE et al. (2005) ERBB receptors and cancer: the complexity of targeted inhibitors. Nat Rev Cancer. PMID 15864276
- Schulze WX et al. (2005) Phosphotyrosine interactome of the ErbB-receptor kinase family. Mol Syst Biol. PMID 16729043
- Holbro T et al. (2004) ErbB receptors: directing key signaling networks throughout life. Annu Rev Pharmacol Toxicol. PMID 14744244
- Marmor MD et al. (2004) Signal transduction and oncogenesis by ErbB/HER receptors. Int J Radiat Oncol Biol Phys. PMID 14967450
- Olayioye MA et al. (2000) The ErbB signaling network: receptor heterodimerization in development and cancer. EMBO J. PMID 10880430
- Normanno N et al. (2006) Epidermal growth factor receptor (EGFR) signaling in cancer. Gene. PMID 16377102
- Hornbeck PV et al. (2015) PhosphoSitePlus, 2014: mutations, PTMs and recalibrations. Nucleic Acids Res. PMID 25514926
- Muthuswamy SK et al. (1999) Controlled dimerization of ErbB receptors provides evidence for differential signaling by homo- and heterodimers. Mol Cell Biol. PMID 10490623
- Ryan DP et al. (2010) Case records of the Massachusetts General Hospital. Case 19-2010. A 35-year-old man with adenocarcinoma of the cecum. N Engl J Med. PMID 20573930
- Huang TH et al. (2009) Up-regulation of miR-21 by HER2/neu signaling promotes cell invasion. J Biol Chem. PMID 19419954
- Hashimoto Y et al. (1998) Phosphorylation of CrkII adaptor protein at tyrosine 221 by epidermal growth factor receptor. J Biol Chem. PMID 9642287
- Scaltriti M et al. (2006) The epidermal growth factor receptor pathway: a model for targeted therapy. Clin Cancer Res. PMID 17000658
- Liang J et al. (2003) Multiple roles of the PI3K/PKB (Akt) pathway in cell cycle progression. Cell Cycle. PMID 12851486
- McCarty JH (1998) The Nck SH2/SH3 adaptor protein: a regulator of multiple intracellular signal transduction events. Bioessays. PMID 9872057
- Citri A et al. (2006) EGF-ERBB signalling: towards the systems level. Nat Rev Mol Cell Biol. PMID 16829981
- Clark DE et al. (2005) ERBB4/HER4 potentiates STAT5A transcriptional activity by regulating novel STAT5A serine phosphorylation events. J Biol Chem. PMID 15863494
- Oda K et al. (2005) A comprehensive pathway map of epidermal growth factor receptor signaling. Mol Syst Biol. PMID 16729045
- Yarden Y et al. (2001) Untangling the ErbB signalling network. Nat Rev Mol Cell Biol. PMID 11252954